Target: Cluap1
Organism: Mus musculus (translated from human by orthology)
Evidence: text mining, prediction, high-throughput screens or automatic expansion of pathway diagrams; not curated as such by hand
Identifier: Q8R3P7
Protein name: Intraflagellar transport protein 38

Text-mined or predicted regulation:
Transcription factors without a cited paper, each regulates transcription of Cluap1: Bhlhe40, Max [ENCODE-proximal]; Ctcf [ENCODE-proximal, PAZAR, DoRothEA confidence D]; E2f4, Egr1, Esr1, Ets1, Foxa1, Hnf4a, Mitf, Sox2, Stat1, Tfap2c [PAZAR, DoRothEA confidence D]; Foxp1, Hif1a [JASPAR, PAZAR, DoRothEA confidence C]